A KEGG organism pathway
Organism: Cronobacter malonaticus LMG 23826 (Prokaryotes > Bacteria > Enterobacteria > Cronobacter)
Projected from a reference pathway through KEGG orthologs, so not all of it need apply to this organism.

Reaction sequence 1:
(1) Pyruvate => (S)-2-Acetolactate. (S)-2-Acetolactate + CO2 <=> 2 Pyruvate (R00226, EC 2.2.1.6). Catalysed by acetolactate synthase I/II/III large subunit: AFK66_005245, AFK66_016190, AFK66_018915; acetolactate synthase I/III small subunit: ilvH (AFK66_016185); acetolactate synthase II small subunit: ilvM (AFK66_018910).
(2) (S)-2-Acetolactate <=> 3-Hydroxy-3-methyl-2-oxobutanoic acid (R05071, EC 1.1.1.86). Catalysed by ketol-acid reductoisomerase: AFK66_018885.
(3) 3-Hydroxy-3-methyl-2-oxobutanoic acid <=> (R)-2,3-Dihydroxy-3-methylbutanoate. (R)-2,3-Dihydroxy-3-methylbutanoate + NADP+ <=> 3-Hydroxy-3-methyl-2-oxobutanoic acid + NADPH + H+ (R04440, EC 1.1.1.86). Catalysed by ketol-acid reductoisomerase: AFK66_018885.
- Alternative to steps 2-3: (S)-2-Acetolactate => (R)-2,3-Dihydroxy-3-methylbutanoate. (R)-2,3-Dihydroxy-3-methylbutanoate + NADP+ <=> (S)-2-Acetolactate + NADPH + H+ (R04439, EC 1.1.1.86). Catalysed by ketol-acid reductoisomerase: AFK66_018885.
(4) (R)-2,3-Dihydroxy-3-methylbutanoate => 3-Methyl-2-oxobutanoic acid. (R)-2,3-Dihydroxy-3-methylbutanoate <=> 3-Methyl-2-oxobutanoic acid + H2O (R04441, EC 4.2.1.9). Catalysed by dihydroxy-acid dehydratase: AFK66_018900.
(5) 3-Methyl-2-oxobutanoic acid => L-Valine. L-Valine + 2-Oxoglutarate <=> 3-Methyl-2-oxobutanoic acid + L-Glutamate (R01214, EC 2.6.1.42). Catalysed by branched-chain amino acid aminotransferase: AFK66_018905.
(6) New starting compound: 2-Oxobutanoate => (S)-2-Aceto-2-hydroxybutanoate. Pyruvate + 2-Oxobutanoate <=> (S)-2-Aceto-2-hydroxybutanoate + CO2 (R08648, EC 2.2.1.6). Catalysed by acetolactate synthase I/II/III large subunit: AFK66_005245, AFK66_016190, AFK66_018915; acetolactate synthase I/III small subunit: ilvH; acetolactate synthase II small subunit: ilvM.
(7) (S)-2-Aceto-2-hydroxybutanoate <=> (R)-3-Hydroxy-3-methyl-2-oxopentanoate (R05069, EC 1.1.1.86). Catalysed by ketol-acid reductoisomerase: AFK66_018885.
(8) (R)-3-Hydroxy-3-methyl-2-oxopentanoate <=> (R)-2,3-Dihydroxy-3-methylpentanoate. (R)-2,3-Dihydroxy-3-methylpentanoate + NADP+ <=> (R)-3-Hydroxy-3-methyl-2-oxopentanoate + NADPH + H+ (R05068, EC 1.1.1.86). Catalysed by ketol-acid reductoisomerase: AFK66_018885.
(9) (R)-2,3-Dihydroxy-3-methylpentanoate => (S)-3-Methyl-2-oxopentanoic acid. (R)-2,3-Dihydroxy-3-methylpentanoate <=> (S)-3-Methyl-2-oxopentanoic acid + H2O (R05070, EC 4.2.1.9). Catalysed by dihydroxy-acid dehydratase: AFK66_018900.
(10) (S)-3-Methyl-2-oxopentanoic acid => L-Isoleucine. L-Isoleucine + 2-Oxoglutarate <=> (S)-3-Methyl-2-oxopentanoic acid + L-Glutamate (R02199, EC 2.6.1.42). Catalysed by branched-chain amino acid aminotransferase: AFK66_018905.

Reaction sequence 2:
(1) 3-Methyl-2-oxobutanoic acid + Acetyl-CoA => alpha-Isopropylmalate. alpha-Isopropylmalate + CoA <=> Acetyl-CoA + 3-Methyl-2-oxobutanoic acid + H2O (R01213, EC 2.3.3.13). Catalysed by 2-isopropylmalate synthase: AFK66_016205.
(2) alpha-Isopropylmalate <=> (2R,3S)-3-Isopropylmalate. alpha-Isopropylmalate <=> 2-Isopropylmaleate + H2O (R03968, EC 4.2.1.33). Catalysed by 3-isopropylmalate/(R)-2-methylmalate dehydratase large subunit: AFK66_016215; 3-isopropylmalate/(R)-2-methylmalate dehydratase small subunit: leuD (AFK66_016220). Then: (2R,3S)-3-Isopropylmalate <=> 2-Isopropylmaleate + H2O (R04001, EC 4.2.1.33). Catalysed by 3-isopropylmalate/(R)-2-methylmalate dehydratase large subunit: AFK66_016215; 3-isopropylmalate/(R)-2-methylmalate dehydratase small subunit: leuD.
(3) (2R,3S)-3-Isopropylmalate => 4-Methyl-2-oxopentanoate. (2R,3S)-3-Isopropylmalate + NAD+ <=> (2S)-2-Isopropyl-3-oxosuccinate + NADH + H+ (R04426, EC 1.1.1.85). Catalysed by 3-isopropylmalate dehydrogenase: AFK66_016210. Then: 4-Methyl-2-oxopentanoate + CO2 <=> (2S)-2-Isopropyl-3-oxosuccinate (R01652). Non-enzymatic.

Reaction sequence 3 (genes listed for only part of it):
(1) Pyruvate => (R)-2-Methylmalate. Reaction R07399. No gene is listed for this step.
(2) (R)-2-Methylmalate => 2-Methylmaleate. (R)-2-Methylmalate <=> 2-Methylmaleate + H2O (R03896, EC 4.2.1.35). Catalysed by 3-isopropylmalate/(R)-2-methylmalate dehydratase large subunit: AFK66_016215; 3-isopropylmalate/(R)-2-methylmalate dehydratase small subunit: leuD.
(3) 2-Methylmaleate => D-erythro-3-Methylmalate. 2-Methylmaleate + H2O <=> D-erythro-3-Methylmalate (R03898, EC 4.2.1.35). Catalysed by 3-isopropylmalate/(R)-2-methylmalate dehydratase large subunit: AFK66_016215; 3-isopropylmalate/(R)-2-methylmalate dehydratase small subunit: leuD.
(4) D-erythro-3-Methylmalate => 2-Oxobutanoate. 2-Oxobutanoate + CO2 + NADH + H+ <=> D-erythro-3-Methylmalate + NAD+ (R00994, EC 1.1.1.85). Catalysed by 3-isopropylmalate dehydrogenase: AFK66_016210.

Further reactions:
- L-Threonine => 2-Oxobutanoate. L-Threonine <=> 2-Oxobutanoate + Ammonia (R00996, EC 4.3.1.19). Catalysed by threonine dehydratase: AFK66_018895.
- 3-Methyl-2-oxobutanoic acid <=> L-Valine. L-Valine + Pyruvate <=> 3-Methyl-2-oxobutanoic acid + L-Alanine (R01215, EC 2.6.1.66). Catalysed by valine--pyruvate aminotransferase: avtA (AFK66_000655); alanine-synthesizing transaminase: AFK66_006045.
- L-Leucine <=> 4-Methyl-2-oxopentanoate. L-Leucine + 2-Oxoglutarate <=> 4-Methyl-2-oxopentanoate + L-Glutamate (R01090, EC 2.6.1.42). Catalysed by branched-chain amino acid aminotransferase: AFK66_018905.

The pathway described above: Valine, leucine and isoleucine biosynthesis - Cronobacter malonaticus LMG 23826
KEGG pathway cmj00290
Class: Metabolism > Amino acid metabolism

Modules complete in this genome:
- Valine/isoleucine biosynthesis, pyruvate => valine / 2-oxobutanoate => isoleucine (M00019)
- Isoleucine biosynthesis, threonine => 2-oxobutanoate => isoleucine (M00570)
- Leucine biosynthesis, 2-oxoisovalerate => 2-oxoisocaproate (M00432)
